L-phenylalanine biosynthesis in Chryseobacterium oncorhynchi

Class: Amino-acid biosynthesis. Proteins placed by automatic annotation (unreviewed entries).

Sub-pathway: phenylpyruvate from prephenate
Step 1 of 1: prephenate dehydratase (EC 4.2.1.51); chorismate mutase (EC 5.4.99.5). Genes: C1638_008085 (A0A316WY26)
  prephenate + H(+) = 3-phenylpyruvate + CO2 + H2O [RHEA:21648]
  chorismate = prephenate [RHEA:13897]
